Neuroactive ligand-receptor interaction - Microcaecilia unicolor
KEGG pathway muo04080
Organism: Microcaecilia unicolor (Eukaryotes > Animals > Amphibians > Gymnophiona)
Projected from a reference pathway through KEGG orthologs, so not all of it need apply to this organism.
Class: Environmental Information Processing > Signaling molecules and interaction

[Interactions and regulation (reference wiring, genes placed by orthology)]
- Acetylcholine activates CHRM1 group (CHRM1, CHRM2, CHRM3, CHRM4).
- L-Adrenaline/L-Noradrenaline activates ADRA1B group (ADRA1B, ADRA2A, ADRA2B, ADRA2C, ADRB1, ADRB2, ADRB3, 115469327 [ADRA1A], 115471147 [ADRA1A], 115461293 [ADRA1D], 115476142 [ADRA2A]).
- Dopamine activates DRD1 group (DRD1, DRD2, DRD3, DRD4, DRD5, 115471161 [DRD5]).
- GHRL activates GHSR/115458281 [GHSR]/115474988 [GHSR].
- POMC activates MC2R group (MC2R, MC3R, MC4R, MC5R, 115460254 [MC4R]).
- F2 group (F2, PLG, 115456779 [PRSS1_2_3], 115457932 [PRSS1_2_3], 115457933 [PRSS1_2_3], 115475840 [PRSS1_2_3], 115479509 [CTSG], 115461874 [GZMA], 115462260 [GZMA], 115462261 [GZMA]) activates F2R group (F2R, F2RL1, F2RL2, F2RL3).
- UTS2 activates UTS2R group (UTS2R, 115464595 [UTS2R], 115473291 [UTS2R], 115475944 [UTS2R], 115477225 [UTS2R]).
- 115462565 [AVP] activates AVPR1A group (AVPR1A, AVPR1B, AVPR2, 115478306 [AVPR2]).
- Anandamide/2-Arachidonoylglycerol activates CNR1/CNR2.
- 2-Acetyl-1-alkyl-sn-glycero-3-phosphocholine activates PTAFR.
- CALCA/ADM/IAPP activates CALCR/CALCRL.
- CRH/UCN/UCN3 activates CRHR2/115481735 [CRHR1]/115481905 [CRHR1].
- Calcitonin activates CALCR/CALCRL.
- LYPD6/LYPD6B/115458996 [LYPD6B] activates CHRNA1 group (CHRNA1, CHRNA2, CHRNA4, CHRNA5, CHRNA10, CHRNB1, CHRNB2, CHRNB4, CHRND, CHRNE, CHRNG, 115459690 [CHRNA1], 115460603 [CHRNA3], 115460639 [CHRNA7], 115459049 [CHRND]).
- N-Acetylaspartylglutamate activates GRIN1 group (GRIN1, GRIN2A, GRIN2B, GRIN2C, GRIN2D, GRIN3A).
- 4-Aminobutanoate activates GABRA4 group (GABRA4, GABRA2, GABRA3, GABRB1, GABRB2, GABRD, GABRG1, GABRG2, 115476824 [GABRA], 115474893 [GABRE], 115465237 [GABRR], 115474265 [GABRQ]).
- Acetylcholine activates CHRNA1 group.
- Serotonin activates HTR1A group (HTR1A, HTR1B, HTR1E, HTR1F, HTR1D, HTR2A, HTR2C, HTR2B, HTR4, HTR5A, HTR6, HTR7, 115459552 [HTR5], 115475132 [HTR5], 115462562 [HTR7]).
- Histamine activates HRH1 group (HRH1, HRH2, HRH4, HRH3, 115462149 [HRH2], 115458614 [HRH3], 115469835 [HRH3]).
- Tyramine/Tryptamine/Octopamine activates TAAR2 group (TAAR2, TAAR1, 115465097 [TAAR], 115465814 [TAAR]).
- MLN activates 115467905 [MLNR]/115467906 [MLNR].
- NMU/NMS activates NMUR1 group (NMUR1, NMUR2, 115456844 [NMUR1], 115458924 [NMUR1]).
- NPVF activates NPFFR1/NPFFR2/115469728 [NPFFR1].
- PRLH activates PRLHR group (PRLHR, 115458964 [PRLHR], 115468111 [PRLHR], 115480792 [PRLHR]).
- PMCH activates MCHR1 group (MCHR1, MCHR2, 115469706 [MCHR1], 115473504 [MCHR1], 115475932 [MCHR1], 115476951 [MCHR1]).
- GNRH1/115462568 [GNRH] activates 115457676 [GNRHR]/115462297 [GNRHR]/115462775 [GNRHR].
- TRH activates TRHR/115469944 [TRHR]/115476713 [TRHR].
- GIP activates GIPR.
- GCG/115465062 [GCG] activates GCGR/115476253 [GCGR].
- GCG/115465062 [GCG] activates GLP1R/115467384 [GLP1R].
- ATP/UTP/ADP activates P2RX2 group (P2RX2, P2RX3, P2RX4, 115479959 [P2RX7]).
- L-Glutamate activates GRIA1 group (GRIA1, GRIA2, GRIA3, GRIA4, GRIK2, GRIK3, GRIK4, GRIK5, GRID1, GRID2, GRIN1, GRIN2A, GRIN2B, GRIN2C, GRIN2D, GRIN3A, 115459492 [GRIA2]).
- L-Aspartate activates GRIA1 group.
- L-Cysteate activates GRIA1 group.
- L-Homocysteic acid activates GRIA1 group.
- APELA activates APLNR/115479886 [APLNR]/115479916 [APLNR].
- AGT activates AGTR1/AGTR2.
- APLN activates APLNR/115479886 [APLNR]/115479916 [APLNR].
- NPY activates NPY1R group (NPY1R, NPY2R, NPY5R, GPR83, 115476669 [NPY2R], 115468077 [NPY4R], 115470192 [NPY4R], 115476851 [NPY6R], 115474403 [GPR83], 115474777 [GPR83]).
- NPB activates NPBWR1/NPBWR2.
- FSHB/CGA activates FSHR.
- CGA activates LHCGR.
- TSHB/CGA activates TSHR.
- GPHA2/GPHB5 activates TSHR.
- Melatonin activates MTNR1A/MTNR1B.
- 1-Acyl-sn-glycerol 3-phosphate activates LPAR4 group (LPAR4, LPAR1, LPAR2, LPAR3, 115457811 [LPAR4], 115459332 [LPAR1]).
- ADCYAP1 activates ADCYAP1R1.
- Glycine activates GLRA1 group (GLRA1, GLRA2, GLRA3, GLRB).
- beta-Alanine activates GLRA1 group.
- Taurine activates GLRA1 group.
- N-Arachidonyldopamine activates 115482385 [TRPV1].
- NMB/GRP activates NMBR/GRPR/BRS3.
- KNG1 activates BDKRB2.
- C3 activates C3AR1.
- Bombesin activates NMBR/GRPR/BRS3.
- NTS activates NTSR2/NTSR1.
- POMC/PDYN activates OPRD1 group (OPRD1, OPRK1, OPRM1, OPRL1).
- Morphine activates OPRD1 group.
- Endomorphin-1/Endomorphin-2 activates OPRD1 group.
- Prostaglandin D2 activates 115477653 [PTGDR].
- Prostaglandin E2 activates PTGER1 group (PTGER1, PTGER3, PTGER4, 115478135 [PTGER2]).
- Sphingosine 1-phosphate/Sphinganine 1-phosphate activates S1PR1 group (S1PR1, S1PR3, S1PR2, S1PR4, S1PR5, 115474419 [S1PR2], 115475104 [S1PR2]).
- Leukotriene B4 activates LTB4R group (LTB4R, LTB4R2, 115471219 [LTB4R1], 115471306 [LTB4R1]).
- VIP activates VIPR1/VIPR2/115481407 [VIPR1].
- N-Oleoyldopamine activates 115482385 [TRPV1].
- Anandamide activates 115482385 [TRPV1].
- Porphyrin activates TSPO.
- Palmitoylethanolamide activates 115482385 [TRPV1].
- C5 activates C5AR1.
- CCK activates CCKAR/CCKBR/115459616 [CCKAR].
- 115462567 [OXT] activates OXTR.
- SST activates SSTR1 group (SSTR1, SSTR3, SSTR4, 115480581 [SSTR1], 115472395 [SSTR2], 115472407 [SSTR2], 115476129 [SSTR5], 115476750 [SSTR5]).
- Prostaglandin F2alpha activates PTGFR.
- Prostaglandin I2 activates PTGIR.
- Thromboxane A2 activates TBXA2R.
- AGT activates 115460557 [MAS1] group (115460557 [MAS1], 115460558 [MAS1], 115460567 [MAS1], 115461399 [MAS1], 115461406 [MAS1], 115461440 [MAS1], 115461449 [MAS1], 115461456 [MAS1], 115461461 [MAS1], 115461466 [MAS1], 115461475 [MAS1], 115461483 [MAS1], 115482571 [MAS1], 115482578 [MAS1]).
- RLN3/115462363 [RLN3] activates RXFP1 group (RXFP1, RXFP2, RXFP3, RXFP4, 115473702 [RXFP2], 115480939 [RXFP3]).
- L-Glutamate/L-Aspartate/L-Cysteate activates GRM1 group (GRM1, GRM3, GRM4, GRM5, GRM7, GRM8, 115472007 [GRM2], 115472500 [GRM2], 115462393 [GRM6]).
- 115481408 [GH] activates GHR.
- Cortisol activates NR3C1.
- Triiodothyronine/Thyroxine activates THRA/115473286 [THRB].
- EDN1/EDN3 activates EDNRA group (EDNRA, EDNRB, 115458708 [EDNRB], 115473694 [EDNRB]).
- GAL activates GALR1 group (GALR1, GALR2, GALR3, 115457234 [GALR1], 115471352 [GALR1], 115476693 [GALR2]).
- TAC1 activates TACR1.
- TAC1 activates TACR2.
- Adenosine activates ADORA1 group (ADORA1, ADORA2A, ADORA2B, 115457449 [ADORA1], 115457450 [ADORA2A], 115476232 [ADORA2B], 115482073 [ADORA3]).
- ATP/UTP/ADP activates P2RY1 group (P2RY1, P2RY6, LPAR6, P2RY10, LPAR4, P2RY14, P2RY11, P2RY13, 115459678 [P2RY2], 115459679 [P2RY2], 115468377 [P2RY2], 115468378 [P2RY2], 115469636 [P2RY1], 115476087 [P2RY1], 115456494 [LPAR6], 115457510 [LPAR6], 115457811 [LPAR4], 115478817 [CXCR8], 115479312 [CXCR8], 115468124 [P2RY8], 115469734 [P2RY8]).
- Leukotriene C4/Leukotriene D4/Leukotriene E4 activates CYSLTR1/115457903 [CYSLTR1]/115458337 [CYSLTR1].
- 4-Aminobutanoate activates GABBR1/GABBR2/GPR156.
- PRL/115466595 [PRL] activates PRLR/115459120 [PRLR].
- Progesterone activates PGRMC2/PGRMC1.
- Progesterone activates PAQR9/115457885 [PAQR9].
- Progesterone activates PGRMC2/PGRMC1.

[Genes]
- 115456779: trypsin-3-like [K01312; EC 3.4.21.4]
- 115457932: trypsin-like [K01312; EC 3.4.21.4]
- 115457933: anionic trypsin-like [K01312; EC 3.4.21.4]
- 115475840: trypsin-like [K01312; EC 3.4.21.4]
- F2 (115468837): prothrombin [K01313; EC 3.4.21.5]
- PLG (115466667): plasminogen [K01315; EC 3.4.21.7]
- 115479509: mast cell protease 1A-like [K01319; EC 3.4.21.20]
- 115461874: granzyme A-like [K01352; EC 3.4.21.78]
- 115462260: granzyme A-like [K01352; EC 3.4.21.78]
- 115462261: granzyme A-like [K01352; EC 3.4.21.78]
- KNG1 (115478505): kininogen [K03898]
- F2R (115463064): proteinase-activated receptor 1 [K03914]
- BDKRB2 (115478044): B2 bradykinin receptor [K03916]
- C3 (115465968): complement component 3 [K03990]
- C5 (115472996): complement component 5 [K03994]
- C3AR1 (115457955): C3a anaphylatoxin chemotactic receptor [K04009]
- C5AR1 (115480065): C5a anaphylatoxin chemotactic receptor 1 [K04010]
- CHRM1 (115480321): muscarinic acetylcholine receptor M1 [K04129]
- CHRM2 (115479174): muscarinic acetylcholine receptor M2 [K04130]
- CHRM3 (115465712): muscarinic acetylcholine receptor M3 isoform X1 [K04131]
- CHRM4 (115468828): muscarinic acetylcholine receptor M4 isoform X1 [K04132]
- 115469327: alpha-1A adrenergic receptor-like [K04135]
- 115471147: alpha-1A adrenergic receptor-like [K04135]
- ADRA1B (115476849): LOW QUALITY PROTEIN: alpha-1B adrenergic receptor [K04136]
- 115461293: alpha-1D adrenergic receptor-like [K04137]
- ADRA2A (115469955): alpha-2A adrenergic receptor [K04138]
- 115476142: alpha-2Da adrenergic receptor-like [K04138]
- ADRA2B (115468072): alpha-2B adrenergic receptor [K04139]
- ADRA2C (115462586): alpha-2C adrenergic receptor [K04140]
- ADRB1 (115469915): beta-1 adrenergic receptor [K04141]
- ADRB2 (115475340): beta-2 adrenergic receptor isoform X1 [K04142]
- ADRB3 (115468108): beta-3 adrenergic receptor [K04143]
- DRD1 (115476358): D(1A) dopamine receptor [K04144]
- DRD2 (115482040): D(2) dopamine receptor isoform X1 [K04145]
- DRD3 (115471328): D(3) dopamine receptor [K04146]
- DRD4 (115478783): D(4) dopamine receptor isoform X1 [K04147]
- HRH1 (115472704): histamine H1 receptor [K04149]
- 115462149: histamine receptor H2 [K04150]
- HRH2 (115476244): LOW QUALITY PROTEIN: histamine H2 receptor [K04150]
- HRH4 (115458467): histamine H3 receptor-like [K04151]
- 115458614: histamine H3 receptor-like [K04151]
- 115469835: histamine H3 receptor-like [K04151]
- HRH3 (115476879): histamine H3 receptor [K04151]
- HTR1A (115461880): LOW QUALITY PROTEIN: 5-hydroxytryptamine receptor 1A [K04153]
- HTR1B (115465221): 5-hydroxytryptamine receptor 1B [K04153]
- HTR1E (115465243): LOW QUALITY PROTEIN: 5-hydroxytryptamine receptor 1E [K04153]
- HTR1F (115470745): 5-hydroxytryptamine receptor 1F [K04153]
- HTR1D (115480510): 5-hydroxytryptamine receptor 1D [K04153]
- HTR2A (115468640): 5-hydroxytryptamine receptor 2A [K04157]
- HTR2C (115474771): 5-hydroxytryptamine receptor 2C [K04157]
- HTR2B (115478451): 5-hydroxytryptamine receptor 2B [K04157]
- HTR4 (115476584): 5-hydroxytryptamine receptor 4 [K04160]
- 115459552: 5-hydroxytryptamine receptor 5A-like [K04161]
- HTR5A (115466865): 5-hydroxytryptamine receptor 5A [K04161]
- 115475132: 5-hydroxytryptamine receptor 5A-like [K04161]
- HTR6 (115482424): 5-hydroxytryptamine receptor 6 [K04162]
- 115462562: 5-hydroxytryptamine receptor 7-like [K04163]
- HTR7 (115471134): 5-hydroxytryptamine receptor 7 [K04163]
- AGTR1 (115479209): type-1 angiotensin II receptor [K04166]
- AGTR2 (115474622): type-2 angiotensin II receptor isoform X1 [K04167]
- NMBR (115464758): neuromedin-B receptor [K04168]
- GRPR (115468152): gastrin-releasing peptide receptor [K04169]
- BRS3 (115474446): bombesin receptor subtype-3 [K04170]
- 115479886: apelin receptor B-like [K04174]
- 115479916: LOW QUALITY PROTEIN: apelin receptor B-like [K04174]
- APLNR (115482585): apelin receptor [K04174]
- 115459616: cholecystokinin receptor-like [K04194]
- CCKAR (115462614): cholecystokinin receptor type A [K04194]
- CCKBR (115468197): gastrin/cholecystokinin type B receptor [K04194]
- EDNRA (115461671): endothelin-1 receptor [K04197]
- 115458708: endothelin receptor type B-like isoform X1 [K04198]
- EDNRB (115468679): endothelin receptor type B [K04198]
- 115473694: endothelin receptor type B-like isoform X1 [K04198]
- MC2R (115460320): adrenocorticotropic hormone receptor [K04200]
- MC3R (115476886): melanocortin receptor 3 [K04201]
- MC4R (115460148): melanocortin receptor 4 [K04202]
- 115460254: melanocortin receptor 4-like [K04202]
- MC5R (115460319): melanocortin receptor 5 [K04203]
- NPY1R (115461621): neuropeptide Y receptor type 1 [K04204]
- NPY2R (115462684): neuropeptide Y receptor type 2 [K04205]
- 115476669: neuropeptide Y receptor type 2-like [K04205]
- 115468077: neuropeptide Y receptor type 4-like [K04206]
- 115470192: neuropeptide Y receptor type 4-like [K04206]
- NPY5R (115462676): neuropeptide Y receptor type 5 [K04207]
- 115476851: neuropeptide Y receptor type 6-like [K04208]
- GPR83 (115469586): probable G-protein coupled receptor 83 [K04210]
- 115474403: probable G-protein coupled receptor 83 [K04210]
- 115474777: probable G-protein coupled receptor 83 [K04210]
- NTSR2 (115464790): neurotensin receptor type 2 [K04211]
- NTSR1 (115476058): neurotensin receptor type 1 [K04211]
- OPRD1 (115480404): delta-type opioid receptor [K04213]
- OPRK1 (115460361): kappa-type opioid receptor isoform X1 [K04214]
- OPRM1 (115465098): mu-type opioid receptor [K04215]
- OPRL1 (115476291): nociceptin receptor isoform X1 [K04216]
- SSTR1 (115477502): somatostatin receptor type 1 [K04217]
- 115480581: somatostatin receptor type 1-like [K04217]
- 115472395: LOW QUALITY PROTEIN: somatostatin receptor type 2-like [K04218]
- 115472407: somatostatin receptor type 2-like [K04218]
- SSTR3 (115474641): somatostatin receptor type 3 [K04219]
- SSTR4 (115464577): LOW QUALITY PROTEIN: somatostatin receptor type 4 [K04220]
- 115476129: somatostatin receptor type 5-like [K04221]
- 115476750: somatostatin receptor type 5-like [K04221]
- TACR1 (115469298): substance-P receptor [K04222]
- TACR2 (115471151): substance-K receptor [K04223]
- TACR3 (115462118): neuromedin-K receptor [K04224]
- AVPR1A (115478838): vasopressin V1a receptor [K04226]
- AVPR1B (115482055): vasopressin V1b receptor [K04227]
- AVPR2 (115463512): vasopressin V2 receptor isoform X1 [K04228]
- 115478306: mesotocin receptor-like [K04228]
- OXTR (115472162): oxytocin receptor [K04229]
- 115457234: galanin receptor type 1-like [K04230]
- GALR1 (115460307): galanin receptor type 1 [K04230]
- 115471352: galanin receptor type 1-like [K04230]
- GALR2 (115472156): galanin receptor type 2 [K04231]
- 115476693: LOW QUALITY PROTEIN: galanin receptor type 2-like [K04231]
- GALR3 (115477365): galanin receptor type 3 [K04232]
- F2RL1 (115463063): proteinase-activated receptor 2 [K04234]
- F2RL2 (115463067): LOW QUALITY PROTEIN: proteinase-activated receptor 3 [K04235]
- F2RL3 (115480540): proteinase-activated receptor 4 [K04236]
- 115465213: orexin receptor type 2-like [K04239]
- 115465214: orexin receptor type 2-like [K04239]
- 115469728: neuropeptide FF receptor 1-like [K04240]
- NPFFR1 (115470383): neuropeptide FF receptor 1 [K04240]
- 115464595: urotensin-2 receptor-like [K04241]
- 115473291: urotensin-2 receptor-like [K04241]
- UTS2R (115473295): urotensin-2 receptor [K04241]
- 115475944: urotensin-2 receptor-like [K04241]
- 115477225: urotensin-2 receptor-like [K04241]
- FSHR (115465396): follicle-stimulating hormone receptor-like isoform X1 [K04247]
- LHCGR (115465395): lutropin-choriogonadotropic hormone receptor [K04248]
- TSHR (115477954): thyrotropin receptor [K04249]
- PTGER1 (115466099): prostaglandin E2 receptor EP1 subtype [K04258]
- 115478135: prostaglandin E2 receptor EP2 subtype-like [K04259]
- PTGER3 (115472692): prostaglandin E2 receptor EP3 subtype [K04260]
- PTGER4 (115462957): prostaglandin E2 receptor EP4 subtype [K04261]
- PTGFR (115473247): prostaglandin F2-alpha receptor [K04262]
- PTGIR (115481050): prostacyclin receptor isoform X1 [K04263]
- TBXA2R (115480604): thromboxane A2 receptor [K04264]
- 115457449: adenosine receptor A2b-like [K04265]
- ADORA1 (115481670): adenosine receptor A1 [K04265]
- 115457450: adenosine receptor A1-like [K04266]
- ADORA2A (115480615): adenosine receptor A2a [K04266]
- 115476232: adenosine receptor A2b-like [K04267]
- ADORA2B (115482457): adenosine receptor A2b [K04267]
- 115482073: adenosine receptor A3-like [K04268]
- 115459678: P2Y purinoceptor 2-like [K04269]
- 115459679: P2Y purinoceptor 2-like [K04269]
- 115468377: P2Y purinoceptor 2-like [K04269]
- 115468378: P2Y purinoceptor 2-like [K04269]
- 115469636: P2Y purinoceptor 1-like [K04270]
- 115476087: P2Y purinoceptor 1-like [K04270]
- P2RY1 (115479238): P2Y purinoceptor 1 [K04270]
- P2RY6 (115468375): P2Y purinoceptor 6 [K04272]
- 115456494: lysophosphatidic acid receptor 6-like [K04273]
- 115457510: lysophosphatidic acid receptor 4-like isoform X1 [K04273]
- LPAR6 (115468635): lysophosphatidic acid receptor 6 [K04273]
- P2RY10 (115474007): putative P2Y purinoceptor 10 [K04274]
- 115457811: lysophosphatidic acid receptor 6-like isoform X1 [K04275]
- LPAR4 (115474612): lysophosphatidic acid receptor 4 [K04275]
- 115478817: G-protein coupled receptor 35-like isoform X1 [K04276]
- 115479312: G-protein coupled receptor 35-like [K04276]
- CNR1 (115465239): cannabinoid receptor 1 [K04277]
- CNR2 (115480639): cannabinoid receptor 2 [K04278]
- PTAFR (115480346): platelet-activating factor receptor [K04279]
- 115457676: gonadotropin-releasing hormone II receptor-like [K04280]
- 115462297: gonadotropin-releasing hormone II receptor-like [K04280]
- 115462775: gonadotropin-releasing hormone II receptor-like [K04280]
- TRHR (115460430): thyrotropin-releasing hormone receptor [K04282]
- 115469944: thyrotropin-releasing hormone receptor-like [K04282]
- 115476713: thyrotropin-releasing hormone receptor-like [K04282]
- 115458281: growth hormone secretagogue receptor type 1-like [K04284]
- 115474988: growth hormone secretagogue receptor type 1-like [K04284]
- GHSR (115478992): growth hormone secretagogue receptor type 1 [K04284]
- MTNR1A (115462196): melatonin receptor type 1A [K04285]
- MTNR1B (115468227): melatonin receptor type 1B [K04286]
- S1PR1 (115472945): sphingosine 1-phosphate receptor 1 [K04288]
- 115459332: LOW QUALITY PROTEIN: lysophosphatidic acid receptor 1-like [K04289]
- LPAR1 (115463340): lysophosphatidic acid receptor 1 [K04289]
- S1PR3 (115462334): sphingosine 1-phosphate receptor 3 [K04290]
- LPAR2 (115466377): lysophosphatidic acid receptor 2 [K04291]
- S1PR2 (115466072): sphingosine 1-phosphate receptor 2 [K04292]
- 115474419: LOW QUALITY PROTEIN: sphingosine 1-phosphate receptor 2-like [K04292]
- 115475104: LOW QUALITY PROTEIN: sphingosine 1-phosphate receptor 2-like [K04292]
- S1PR4 (115479533): sphingosine 1-phosphate receptor 4 [K04293]
- LPAR3 (115471784): lysophosphatidic acid receptor 3 [K04294]
- S1PR5 (115466062): sphingosine 1-phosphate receptor 5 [K04295]
- LTB4R (115458114): leukotriene B4 receptor 1 [K04296]
- 115471219: leukotriene B4 receptor 1-like [K04296]
- 115471306: leukotriene B4 receptor 1-like [K04296]
- LTB4R2 (115458117): leukotriene B4 receptor 2 [K04297]
- P2RY14 (115479011): P2Y purinoceptor 14 isoform X1 [K04299]
- 115460557: proto-oncogene Mas-like [K04303]
- 115460558: proto-oncogene Mas-like [K04303]
- 115460567: proto-oncogene Mas-like [K04303]
- 115461399: LOW QUALITY PROTEIN: proto-oncogene Mas-like [K04303]
- 115461406: proto-oncogene Mas-like [K04303]
- 115461440: proto-oncogene Mas-like [K04303]
- 115461449: proto-oncogene Mas-like [K04303]
- 115461456: mas-related G-protein coupled receptor member H-like [K04303]
- 115461461: proto-oncogene Mas-like [K04303]
- 115461466: mas-related G-protein coupled receptor member H-like [K04303]
- 115461475: proto-oncogene Mas-like [K04303]
- 115461483: proto-oncogene Mas-like [K04303]
- 115482571: proto-oncogene Mas-like [K04303]
- 115482578: proto-oncogene Mas-like [K04303]
- RXFP1 (115462217): relaxin receptor 1 [K04306]
- RXFP2 (115469608): relaxin receptor 2 [K04307]
- 115473702: relaxin receptor 1-like [K04307]
- 115458964: LOW QUALITY PROTEIN: prolactin-releasing peptide receptor-like [K04314]
- 115468111: prolactin-releasing peptide receptor-like [K04314]
- PRLHR (115471087): prolactin-releasing peptide receptor [K04314]
- 115480792: prolactin-releasing peptide receptor-like [K04314]
- MCHR1 (115460140): melanin-concentrating hormone receptor 1 [K04320]
- 115469706: melanin-concentrating hormone receptor 1-like [K04320]
- 115473504: melanin-concentrating hormone receptor 1-like [K04320]
- 115475932: melanin-concentrating hormone receptor 1-like [K04320]
- 115476951: melanin-concentrating hormone receptor 1-like [K04320]
- 115457903: cysteinyl leukotriene receptor 2-like [K04322]
- 115458337: cysteinyl leukotriene receptor 2-like [K04322]
- CYSLTR1 (115474014): cysteinyl leukotriene receptor 1 [K04322]
- 115477653: prostaglandin D2 receptor-like [K04332]
- CALCR (115468658): calcitonin receptor isoform X1 [K04576]
- CALCRL (115474044): calcitonin gene-related peptide type 1 receptor [K04577]
- 115481735: corticotropin-releasing factor receptor 1 [K04578]
- 115481905: LOW QUALITY PROTEIN: corticotropin-releasing factor receptor 1-like [K04578]
- CRHR2 (115466529): corticotropin-releasing factor receptor 2 isoform X1 [K04579]
- GIPR (115480852): gastric inhibitory polypeptide receptor [K04580]
- GLP1R (115467383): LOW QUALITY PROTEIN: glucagon-like peptide 1 receptor [K04581]
- 115467384: LOW QUALITY PROTEIN: glucagon-like peptide 1 receptor [K04581]
- GCGR (115471538): glucagon receptor [K04583]
- 115476253: glucagon receptor-like [K04583]
- GHRHR (115466725): growth hormone-releasing hormone receptor [K04584]
- PTH1R (115466136): parathyroid hormone/parathyroid hormone-related peptide receptor [K04585]
- 115481402: LOW QUALITY PROTEIN: parathyroid hormone/parathyroid hormone-related peptide receptor-like [K04585]
- PTH2R (115475086): parathyroid hormone 2 receptor [K04586]
- ADCYAP1R1 (115460047): pituitary adenylate cyclase-activating polypeptide type I receptor [K04587]
- SCTR (115475133): secretin receptor [K04588]
- VIPR1 (115466467): vasoactive intestinal polypeptide receptor 1 [K04589]
- 115481407: vasoactive intestinal polypeptide receptor 1-like [K04589]
- VIPR2 (115467086): vasoactive intestinal polypeptide receptor 2 [K04590]
- GRM1 (115466646): metabotropic glutamate receptor 1 [K04603]
- GRM5 (115468443): metabotropic glutamate receptor 5 isoform X1 [K04604]
- 115472007: metabotropic glutamate receptor 2-like isoform X1 [K04605]
- 115472500: metabotropic glutamate receptor 2-like [K04605]
- GRM3 (115478805): metabotropic glutamate receptor 3 [K04606]
- GRM4 (115481720): metabotropic glutamate receptor 4 [K04607]
- 115462393: metabotropic glutamate receptor 6-like isoform X1 [K04608]
- GRM7 (115472824): metabotropic glutamate receptor 7 [K04609]
- GRM8 (115479080): metabotropic glutamate receptor 8 [K04610]
- GABBR1 (115466362): gamma-aminobutyric acid type B receptor subunit 1 [K04615]
- GABBR2 (115474175): gamma-aminobutyric acid type B receptor subunit 2 [K04615]
- GPR156 (115471396): probable G-protein coupled receptor 156 [K04617]
- 115459690: nicotinic acetylcholine receptor alpha-1 [K04803]
- CHRNA1 (115474474): nicotinic acetylcholine receptor alpha-1 [K04803]
- CHRNA2 (115465146): nicotinic acetylcholine receptor alpha-2 [K04804]
- 115460603: nicotinic acetylcholine receptor alpha-3 [K04805]
- CHRNA4 (115475929): nicotinic acetylcholine receptor alpha-4 [K04806]
- CHRNA5 (115460614): nicotinic acetylcholine receptor alpha-5 [K04807]
- 115460639: nicotinic acetylcholine receptor alpha-7 [K04809]
- CHRNA10 (115468192): nicotinic acetylcholine receptor alpha-10 [K04811]
- CHRNB1 (115457489): nicotinic acetylcholine receptor beta-1 [K04812]
- CHRNB2 (115457816): nicotinic acetylcholine receptor beta-2 [K04813]
- CHRNB4 (115460602): nicotinic acetylcholine receptor beta-4 [K04815]
- 115459049: nicotinic acetylcholine receptor delta [K04816]
- CHRND (115478593): nicotinic acetylcholine receptor delta [K04816]
- CHRNE (115458120): nicotinic acetylcholine receptor epsilon [K04817]
- CHRNG (115478592): nicotinic acetylcholine receptor gamma [K04818]
- TAAR2 (115464747): trace amine-associated receptor 2 [K05051]
- TAAR1 (115465096): trace amine-associated receptor 1 [K05051]
- 115465097: trace amine-associated receptor 4-like [K05051]
- 115465814: trace amine-associated receptor 5-like [K05051]
- 115456844: neuromedin-U receptor 2-like [K05052]
- 115458924: LOW QUALITY PROTEIN: neuromedin-U receptor 1-like [K05052]
- NMUR1 (115479144): neuromedin-U receptor 1 [K05052]
- NMUR2 (115476846): neuromedin-U receptor 2 [K05053]
- MCHR2 (115465254): melanin-concentrating hormone receptor 2 isoform X1 [K05054]
- LEPR (115473096): leptin receptor [K05062]
- GHR (115462965): growth hormone receptor [K05080]
- 115459120: prolactin receptor [K05081]
- PRLR (115462932): prolactin receptor [K05081]
- GABRA4 (115461501): gamma-aminobutyric acid receptor subunit alpha [K05175]
- GABRA2 (115462183): gamma-aminobutyric acid receptor subunit alpha [K05175]
- GABRA3 (115474999): gamma-aminobutyric acid receptor subunit alpha [K05175]
- 115476824: gamma-aminobutyric acid receptor subunit alpha [K05175]
- GABRB1 (115461503): gamma-aminobutyric acid receptor subunit beta [K05181]
- GABRB2 (115475858): gamma-aminobutyric acid receptor subunit beta [K05181]
- GABRD (115456545): gamma-aminobutyric acid receptor subunit delta [K05184]
- 115474893: gamma-aminobutyric acid receptor subunit epsilon [K05185]
- GABRG1 (115462637): gamma-aminobutyric acid receptor subunit gamma [K05186]
- GABRG2 (115476823): gamma-aminobutyric acid receptor subunit gamma [K05186]
- 115465237: gamma-aminobutyric acid receptor subunit rho [K05190]
- 115474265: gamma-aminobutyric acid receptor subunit theta [K05192]
- GLRA1 (115476845): glycine receptor alpha-1 [K05193]
- GLRA2 (115468056): glycine receptor alpha-2 [K05194]
- GLRA3 (115462669): glycine receptor alpha-3 [K05195]
- GLRB (115462680): glycine receptor beta [K05196]
- GRIA1 (115475661): glutamate receptor 1 [K05197]
- 115459492: glutamate receptor 2 [K05198]
- GRIA2 (115462679): glutamate receptor 2 [K05198]
- GRIA3 (115474035): glutamate receptor 3 [K05199]
- GRIA4 (115467872): glutamate receptor 4 [K05200]
- GRIK2 (115464830): glutamate receptor, ionotropic kainate 2 [K05202]
- GRIK3 (115481023): glutamate receptor, ionotropic kainate 3 [K05203]
- GRIK4 (115481851): glutamate receptor, ionotropic kainate 4 [K05204]
- GRIK5 (115476609): glutamate receptor, ionotropic kainate 5 [K05205]
- GRID1 (115470322): glutamate receptor delta-1 subunit [K05206]
- GRID2 (115461111): glutamate receptor delta-2 subunit [K05207]
- GRIN1 (115472287): glutamate receptor ionotropic, NMDA 1 [K05208]
- GRIN2A (115476711): glutamate receptor ionotropic, NMDA 2A [K05209]
- GRIN2B (115472773): glutamate receptor ionotropic, NMDA 2B [K05210]
- GRIN2C (115472563): glutamate receptor ionotropic, NMDA 2C [K05211]
- GRIN2D (115467358): glutamate receptor ionotropic, NMDA 2D [K05212]
- GRIN3A (115463621): glutamate receptor ionotropic, NMDA 3A [K05213]
- P2RX2 (115480168): P2X purinoceptor 2 [K05216]
- P2RX3 (115460604): P2X purinoceptor 3 [K05217]
- P2RX4 (115480640): P2X purinoceptor 4 [K05218]
- 115479959: P2X purinoceptor 7 [K05220]
- 115482385: transient receptor potential cation channel subfamily V member 1 [K05222]
- NMB (115460597): neuromedin B [K05223]
- GRP (115462044): gastrin-releasing peptide [K05224]
- APLN (115473690): apelin [K05225]
- CCK (115460150): cholecystokinin [K05226]
- EDN3 (115476740): endothelin-3 [K05227]
- POMC (115465148): proopiomelanocortin [K05228]
- PMCH (115477990): pro-melanin-concentrating hormone [K05229]
- NPY (115460122): neuropeptide Y [K05232]
- NTS (115477777): neurotensin [K05235]
- SST (115478869): somatostatin [K05237]
- TAC1 (115460103): tachykinin 1 [K05239]
- 115462565: arginine vasopressin [K05242]
- 115462567: oxytocin-neurophysin 1 [K05243]
- GAL (115468022): galanin [K05244]
- UTS2 (115458859): urotensin 2 [K05248]
- NMU (115461534): neuromedin U [K05249]
- FSHB (115467938): follitropin subunit beta [K05250]
- TSHB (115481338): thyrotropin subunit beta [K05251]
- 115462568: gonadotropin-releasing hormone [K05252]
- GNRH1 (115468094): gonadotropin-releasing hormone [K05252]
- TRH (115472653): thyrotropin-releasing hormone [K05253]
- GHRL (115471645): ghrelin [K05254]
- CRH (115460378): corticotropin-releasing hormone [K05256]
- UCN3 (115478571): urocortin 2/3 [K05257]
- GIP (115481378): gastric inhibitory polypeptide [K05258]
- 115465062: glucagon [K05259]
- GCG (115474430): glucagon [K05259]
- ADCYAP1 (115460333): pituitary adenylate cyclase-activating polypeptide [K05262]
- VIP (115465103): vasoactive intestinal peptide [K05264]
- MLN (115482111): motilin [K05265]
- 115467905: LOW QUALITY PROTEIN: motilin receptor-like [K05266]
- 115467906: motilin receptor-like [K05266]
- NPB (115472592): preproneuropeptide B [K05267]
- NPBWR1 (115459258): neuropeptides B/W receptor type 1 [K05268]
- PRLH (115460149): prolactin-releasing peptide [K05269]
- 115481408: growth hormone [K05438]
- PRL (115460303): prolactin [K05439]
- 115466595: prolactin [K05439]
- THRA (115481465): thyroid hormone receptor alpha [K05547]
- TSPO (115477468): translocator protein [K05770]
- NR3C1 (115476710): glucocorticoid receptor [K05771]
- DRD5 (115462160): D(1B) dopamine receptor [K05840]
- 115471161: D(1C) dopamine receptor-like [K05840]
- IAPP (115477068): islet amyloid polypeptide [K08039]
- 115473286: thyroid hormone receptor beta [K08362]
- 115463293: G-protein coupled receptor 54-like isoform X1 [K08374]
- 115471729: G-protein coupled receptor 54-like [K08374]
- KISS1R (115480560): kiSS-1 receptor [K08374]
- NPFFR2 (115462105): neuropeptide FF receptor 2 [K08375]
- NPBWR2 (115476876): neuropeptides B/W receptor type 2 [K08377]
- QRFPR (115468104): pyroglutamylated RF-amide peptide receptor [K08378]
- 115468124: P2Y purinoceptor 8-like [K08386]
- 115469734: P2Y purinoceptor 8-like [K08386]
- P2RY11 (115466079): P2Y purinoceptor 11 [K08387]
- P2RY13 (115479012): P2Y purinoceptor 13 isoform X1 [K08388]
- RXFP3 (115462087): relaxin-3 receptor 1 [K08397]
- 115480939: relaxin-3 receptor 1-like [K08397]
- RXFP4 (115457466): relaxin-3 receptor 2 [K08398]
- CGA (115465242): glycoprotein hormones alpha chain [K08522]
- AGT (115465738): angiotensinogen [K09821]
- CALCA (115467994): calcitonin [K12332]
- ADM (115467988): adrenomedullin [K12333]
- PDYN (115475695): proenkephalin B (prodynorphin) [K15840]
- EDN1 (115475395): endothelin-1 [K16366]
- PGRMC2 (115461708): membrane-associated progesterone receptor component [K17278]
- PGRMC1 (115473865): membrane-associated progesterone receptor component [K17278]
- 115462363: relaxin 3 [K22000]
- RLN3 (115464893): relaxin 3 [K22000]
- UCN (115464767): urocortin [K23142]
- APELA (115462674): apelin receptor early endogenous ligand [K25355]
- LYPD6 (115474678): Ly-6/uPAR domain-containing protein 6 [K25367]
- 115458996: Ly-6/uPAR domain-containing protein 6B [K25368]
- LYPD6B (115474894): Ly-6/uPAR domain-containing protein 6B [K25368]
- GPHA2 (115481055): glycoprotein hormone alpha-2 [K25483]
- GPHB5 (115477606): glycoprotein hormone beta-5 [K25484]
- NMS (115468034): neuromedin S [K25690]
- NPS (115471221): neuropeptide S [K25691]
- NPVF (115471489): pro-FMRFamide-related neuropeptide VF [K25692]
- 115457885: membrane progestin receptor epsilon [K26170]
- PAQR9 (115478877): membrane progestin receptor epsilon [K26170]
- OGFRL1 (115467229): opioid growth factor receptor [K27951]
- OGFR (115476424): opioid growth factor receptor [K27951]
